Organism: Arabidopsis thaliana
Source: MapMan bin assignment (Mercator4 X4, Ensembl Plants 39)

Genes assigned to this bin (1):
- PYE (basic helix-loop-helix (bHLH) DNA-binding superfamily protein)

MapMan bin: Nutrient uptake > iron uptake > regulation > IRO/POPEYE transcription factor
Identifier: 25.4.1.3
Parent bin: Nutrient uptake > iron uptake > regulation
